A KEGG organism pathway
Organism: Quercus lobata (valley oak) (Eukaryotes > Plants > Eudicots > Beech family)
The steps and any description are KEGG's general ones. This genome's genes are matched to them by orthology.
Only part of this genome's gene assignments is listed here.

[Reactions]
1-Methylxanthine => 1-Methyluric acid. 1-Methylxanthine + H2O + Oxygen <=> 1-Methyluric acid + Hydrogen peroxide (R07942, EC 1.17.3.2). Catalysed by xanthine dehydrogenase/oxidase: 115975629.
1,3,7-Trimethyluric acid => 3,6,8-Trimethylallantoin. 1,3,7-Trimethyluric acid + Oxygen + 2 H2O <=> 3,6,8-Trimethylallantoin + CO2 + Hydrogen peroxide (R07981, EC 1.7.3.3). Catalysed by urate oxidase: 115984267.
1,7-Dimethylxanthine => 1,7-Dimethyluric acid. 1,7-Dimethylxanthine + Oxygen + H2O <=> 1,7-Dimethyluric acid + Hydrogen peroxide (R07977, EC 1.17.3.2). Catalysed by xanthine dehydrogenase/oxidase: 115975629.
Theobromine => 3,7-Dimethyluric acid. Theobromine + H2O + Oxygen <=> 3,7-Dimethyluric acid + Hydrogen peroxide (R07978, EC 1.17.3.2). Catalysed by xanthine dehydrogenase/oxidase: 115975629.
7-Methylxanthine => 7-Methyluric acid. 7-Methylxanthine + Oxygen + H2O <=> 7-Methyluric acid + Hydrogen peroxide (R07979, EC 1.17.3.2). Catalysed by xanthine dehydrogenase/oxidase: 115975629.

This pathway is Caffeine metabolism - Quercus lobata (valley oak).
KEGG pathway qlo00232
Class: Metabolism > Biosynthesis of other secondary metabolites
